Organism: Zostera marina
Source: ZmarinaCyc enzyme list, placed on PMN pathways by enzyme name (computationally predicted pathway/genome database)

Steps:
1. β-L-arabinopyranose + ATP => β-L-arabinose 1-phosphate + ADP + H+ (EC 2.7.1.46)
   enzyme: arabinose kinase, encoded by Zosma04g18380
2. H+ + β-L-arabinose 1-phosphate + UTP => UDP-β-L-arabinopyranose + diphosphate (EC 2.7.7.37)
   no enzyme is linked to this step in the database

Genes (1): Zosma04g18380

The pathway described above is: UDP-β-L-arabinose biosynthesis II (from β-L-arabinose)

Identifier: PWY-82
Synonyms: UDP-L-arabinose biosynthesis (salvage pathway)
Pathway class: UDP-sugar Biosynthesis
Evidence in the reference record: experimental
References: PMID 14426659, 10517829, 15326166

Summary (from the reference record of this pathway):
General Information: L-Arabinose, the 4-epimer of D-xylose, is a monosaccharide found primarily in plants. It is mainly present in cell wall polymers such as pectic (rhamnogalacturonan I, rhamnogalacturonan II) and hemicellulosic (xylan, xyloglucan) components, as well as in the glycosyl-moieties of proteins such as arabinogalactan proteins and extensions [PMID 10517829, 10640355]. Although little is known of the incorporation of arabinose into these polymers or the contribution of the arabinosyl-substituents to the functions of the wall polymers, it has been demonstrated that arabinose-containing polymers are derived from UDP-L-arabinose, the activated sugar used by arabinosyltransferases. The formation of UDP-L-arabinose occurs via two routes: a) a salvage pathway leading to the formation of UDP-L-arabinose from free arabinose (this pathway), and b) a de novo synthesis route involving the epimerisation of UDP-D-xylose by a UDP-D-xylose 4-epimerase (UDP-β-L-arabinose biosynthesis I (from UDP-α-D-xylose)). In plants, the primary role of the sugar salvage pathways is presumed to be in the recycling of sugars derived from the turnover of macromolecules such as polysaccharides, galactolipids and proteoglycans, which have sugar components. Key Notes on the Enzymes: Numerous bacterial, fungal, and mammalian sugar kinase genes have been isolated and have led to the identification of three evolutionarily distinct gene families: hexokinase, ribokinase and galactokinase families. In plants, few enzymes of the galactokinase have been described: both galactokinase and arabinokinase activities have been reported in cell-free preparations from seedlings of Phaseolus aureus [PMID 14426659, 165743]; additionally, the Arabidopsis thaliana ARA1 gene encoding an arabinose kinase (its activity was detected in crude extracts) has been cloned. The formation of UDP-L-arabinose at the end of the salvage pathway is achieved by a UDP-L-arabinose pyrophosphorylase. An enzyme with such activity has been purified from pea sprouts. This enzyme (USP for 'UDP-sugar pyrophosphorylase') was shown to have a broad range of monosaccharide substrates [PMID 15326166]. Important Note: In cell wall the majority of arabinose is in a furanose, not pyranose, configuration.
